Styrene degradation - Nitrincola iocasae
KEGG pathway nik00643
Organism: Nitrincola iocasae (Prokaryotes > Bacteria > other Gammaproteobacteria > Nitrincola)
Projected from a reference pathway through KEGG orthologs, so not all of it need apply to this organism.
Class: Metabolism > Xenobiotics biodegradation and metabolism

## Reactions
- 3-Vinylcatechol => 2-Hydroxy-6-oxoocta-2,4,7-trienoate. 3-Vinylcatechol + Oxygen <=> 2-Hydroxy-6-oxoocta-2,4,7-trienoate (R05404, EC 1.13.11.2). Catalysed by catechol 2,3-dioxygenase: F5I99_10120, F5I99_10540.
- 2-Hydroxy-6-oxoocta-2,4,7-trienoate => Acrylic acid + 2-Hydroxy-2,4-pentadienoate. 2-Hydroxy-6-oxoocta-2,4,7-trienoate + H2O <=> 2-Hydroxy-2,4-pentadienoate + Acrylic acid (R05362, EC 3.7.1.9). Catalysed by 2-hydroxymuconate-semialdehyde hydrolase: F5I99_10110.
